Pathway: Mismatch repair - Billgrantia diversa
KEGG pathway hamc03430
Organism: Billgrantia diversa (Prokaryotes > Bacteria > other Gammaproteobacteria > Billgrantia)
The steps and any description are KEGG's general ones. This genome's genes are matched to them by orthology.
Class: Genetic Information Processing > Replication and repair

[Genes]
* mutS (HNO52_02870): (GenBank) DNA mismatch repair protein MutS [K03555]
* mutL (HNO52_14680): (GenBank) DNA mismatch repair endonuclease MutL [K03572]
* HNO52_07865: ATP-dependent helicase [K03657; EC 5.6.2.4]
* uvrD (HNO52_20660): (GenBank) DNA helicase II [K03657; EC 5.6.2.4]
* sbcB (HNO52_02260): (GenBank) exodeoxyribonuclease I [K01141; EC 3.1.11.1]
* HNO52_03095: exodeoxyribonuclease VII large subunit [K03601; EC 3.1.11.6]
* HNO52_00450: exodeoxyribonuclease VII small subunit [K03602; EC 3.1.11.6]
* HNO52_02340: DHH family phosphoesterase [K07462; EC 3.1.-.-]
* ssb (HNO52_18235): (GenBank) single-stranded DNA-binding protein [K03111]
* dnaE (HNO52_02650): (GenBank) DNA polymerase III subunit alpha [K02337; EC 2.7.7.7]
* dnaN (HNO52_00010): (GenBank) DNA polymerase III subunit beta [K02338; EC 2.7.7.7]
* dnaX (HNO52_07445): (GenBank) DNA polymerase III subunit gamma/tau [K02343; EC 2.7.7.7]
* HNO52_12700: DNA polymerase III subunit delta [K02340; EC 2.7.7.7]
* HNO52_07845: DNA polymerase III subunit delta' [K02341; EC 2.7.7.7]
* HNO52_04355: 3'-5' exonuclease [K02342; EC 2.7.7.7]
* HNO52_04865: 3'-5' exonuclease [K02342; EC 2.7.7.7]
* dnaQ (HNO52_10150): (GenBank) DNA polymerase III subunit epsilon [K02342; EC 2.7.7.7]
* HNO52_11995: DNA polymerase III subunit epsilon [K02342; EC 2.7.7.7]
* HNO52_17750: DNA polymerase III subunit chi [K02339; EC 2.7.7.7]
* ligA (HNO52_03020): (GenBank) NAD-dependent DNA ligase LigA [K01972; EC 6.5.1.2]
